# Candidatus Methylopumilus universalis MMS-RIV-30

Carbohydrate-active enzymes of this genome, by CAZy family (locus or protein name [GenBank protein]).
Taxonomy ID: 2588536
Lineage: cellular organisms; Bacteria; Pseudomonadati; Pseudomonadota; Betaproteobacteria; Nitrosomonadales; Methylophilaceae; Candidatus Methylopumilus
Glycoside Hydrolases (GH) in 4 proteins; GlycosylTransferases (GT) in 26 proteins; Polysaccharide Lyases (PL) in 1 proteins; Carbohydrate Esterases (CE) in 1 proteins; Carbohydrate-Binding Modules (CBM) in 1 proteins

GH3 (1): FIT85_02125 (NagZ) [QDC75568.1]
GH102 (1): FIT85_06245 [QDC76315.1]
GHnc (2): FIT85_03550 (MltG) [QDC75828.1]; FIT85_06120 [QDC76291.1]
GT2 (3): FIT85_04120 [QDC75927.1]; FIT85_06560 [QDC76376.1]; FIT85_03310 [QDC75783.1]
GT4 (6): FIT85_04105 [QDC75924.1]; FIT85_04620 [QDC76017.1]; FIT85_04065 [QDC75916.1]; FIT85_04115 [QDC75926.1]; FIT85_04130 [QDC75929.1]; FIT85_04590 [QDC76011.1]
GT4+GT4 (1): FIT85_03395 [QDC75798.1]
GT9 (5): FIT85_04350 [QDC75970.1]; FIT85_04355 [QDC75971.1]; FIT85_04775 (WaaF) [QDC76044.1]; FIT85_04795 (WaaC) [QDC76048.1]; FIT85_04245 [QDC75951.1]
GT19 (1): FIT85_03475 (LpxB) [QDC75813.1]
GT28 (1): FIT85_05435 (MurG) [QDC76166.1]
GT30 (1): FIT85_06295 [QDC76325.1]
GT41 (1): FIT85_03650 [QDC75845.1]
GT51 (2): FIT85_06000 [QDC76267.1]; FIT85_05945 (MtgA) [QDC76257.1]
GT75 (1): FIT85_04145 [QDC75932.1]
GT104 (1): FIT85_03005 [QDC75726.1]
GT119 (2): FIT85_06115 (RodA) [QDC76290.1]; FIT85_05440 (FtsW) [QDC76167.1]
GT121 (1): FIT85_04040 [QDC75911.1]
PL12 (1): FIT85_04070 [QDC75917.1]
CE11 (1): FIT85_05400 [QDC76159.1]
CBM50 (1): FIT85_02155 [QDC75572.1]